Organism: Saccharothrix carnea. Proteins placed by automatic annotation (unreviewed entries).

Sub-pathway: D-xylulose 5-phosphate from L-arabinose (bacterial route)
Step 1 of 3: L-arabinose isomerase (EC 5.3.1.4). Genes: araA (B0I31_108366, A0A2P8I619)
  beta-L-arabinopyranose = L-ribulose [RHEA:14821]
Step 2 of 3: ribulokinase (EC 2.7.1.16). Genes: araB (B0I31_108364, A0A2P8I624)
  L-ribulose + ATP = L-ribulose 5-phosphate + ADP + H(+) [RHEA:22072]
  D-ribulose + ATP = D-ribulose 5-phosphate + ADP + H(+) [RHEA:17601]

Pathway: L-arabinose degradation via L-ribulose (carbohydrate degradation) in Saccharothrix carnea.
